# Clade-specific metabolism > Brassicaceae > glucosinolate biosynthesis > methylthioalkylmalate isomerase heterodimer > large subunit

Organism: Selaginella moellendorffii
Source: MapMan bin assignment (PLAZA 5.0)

Genes assigned to this bin (2):
- SMO235G0067
- SMO347G0250

Identifier: 30.1.1.3.1
Parent bin: Clade-specific metabolism > Brassicaceae > glucosinolate biosynthesis > methylthioalkylmalate isomerase heterodimer
